Target: Itga4
Organism: Mus musculus (translated from human by orthology)
Identifier: Q00651
Protein name: Integrin alpha-4

Regulation collected from pathway and interaction resources:
Phosphorylation at Ser1028 by Prkaca [HPRD, KEA, PhosphoSite, SIGNOR, phosphoELM; PMID 11533025, 18578522, 18707149, 20166139]; Prkx [HPRD, PhosphoSite, phosphoELM]